Target: Slc44a1
Organism: Rattus norvegicus (translated from human by orthology)
Evidence: text mining, prediction, high-throughput screens or automatic expansion of pathway diagrams; not curated as such by hand
Identifier: A0A8I6A7E1

Text-mined or predicted regulation:
- Runx1 regulates transcription of Slc44a1 [PAZAR, DoRothEA confidence D; PMID 20019798]
- Transcription factors without a cited paper, each regulates transcription of Slc44a1: A0A0G2JXN7, A0A8I5ZW83, A0A8I5ZY95, A0A8I6AKC1, A6HC66, A6HIJ2, A6IHU9, A6ILF7, A6JIQ4, A6JX14, A6K0R2, A6K7B1, A6KCI3, Atf2, B0BMU5, Batf, Cdx2, Cebpb, Fosl2, Foxj2, Foxm1, Gata1, Gtf2b, Hmbox1, Hnf4g, Irf1, Kmt2a, Mbd1, Mef2c, Meis1, Ncoa2, Nfic, Nr1h2, Nr3c1, Otx2, Pdx1, Pou4f2, Prox1, Runx3, Smad3, Sox10, Sox13, Spi1, Tal1, Terf1, Terf2, Zfp658, Znf750 [ReMap, DoRothEA confidence D]; A0A8I5ZMQ8, E2f4, Egr1, Esr1, Ets1, Fos, Foxp1, Prdm14, Tfap2c, Tp53 [PAZAR, DoRothEA confidence D]; Foxa1, Gata3, Hnf4a, Mitf [PAZAR, ReMap, DoRothEA confidence B]; Foxo1, Ncoa3 [ARACNe-GTEx, ReMap, DoRothEA confidence C]; Gata2 [ENCODE-proximal, PAZAR, DoRothEA confidence D]; Mafg [HOCOMOCO, ReMap, DoRothEA confidence C]